Phenylalanine, tyrosine and tryptophan biosynthesis - Bifidobacterium bifidum S17
KEGG pathway bbi00400
Organism: Bifidobacterium bifidum S17 (Prokaryotes > Bacteria > Actinomycetota > Bifidobacterium)
Derived from the reference map by orthology, which does not show that the pathway is active here.
Class: Metabolism > Amino acid metabolism

Shikimate pathway, phosphoenolpyruvate + erythrose-4P => chorismate (module M00022, partly present):
Step 1: Phosphoenolpyruvate + D-Erythrose 4-phosphate => 2-Dehydro-3-deoxy-D-arabino-heptonate 7-phosphate. Phosphoenolpyruvate + D-Erythrose 4-phosphate + H2O <=> 2-Dehydro-3-deoxy-D-arabino-heptonate 7-phosphate + Orthophosphate (R01826, EC 2.5.1.54). Catalysed by 3-deoxy-7-phosphoheptulonate synthase: aroG1 (BBIF_1550), aroG2 (BBIF_1554).
Step 2: 2-Dehydro-3-deoxy-D-arabino-heptonate 7-phosphate => 3-Dehydroquinate. 2-Dehydro-3-deoxy-D-arabino-heptonate 7-phosphate <=> 3-Dehydroquinate + Orthophosphate (R03083, EC 4.2.3.4). Catalysed by shikimate kinase / 3-dehydroquinate synthase: aroB (BBIF_0837).
Step 3: 3-Dehydroquinate <=> 3-Dehydroshikimate. 3-Dehydroquinate <=> 3-Dehydroshikimate + H2O (R03084, EC 4.2.1.10). Catalysed by 3-dehydroquinate dehydratase II: aroQ (BBIF_0838).
Step 4: 3-Dehydroshikimate <=> Shikimate. Reaction R02413. No gene is listed for this step.
Step 5: Shikimate => Shikimate 3-phosphate. ATP + Shikimate <=> ADP + Shikimate 3-phosphate (R02412, EC 2.7.1.71). Catalysed by shikimate kinase / 3-dehydroquinate synthase: aroB.
Step 6: Shikimate 3-phosphate <=> 5-O-(1-Carboxyvinyl)-3-phosphoshikimate. Phosphoenolpyruvate + Shikimate 3-phosphate <=> Orthophosphate + 5-O-(1-Carboxyvinyl)-3-phosphoshikimate (R03460, EC 2.5.1.19). Catalysed by 3-phosphoshikimate 1-carboxyvinyltransferase: aroA (BBIF_0787).
Step 7: 5-O-(1-Carboxyvinyl)-3-phosphoshikimate => Chorismate. 5-O-(1-Carboxyvinyl)-3-phosphoshikimate <=> Chorismate + Orthophosphate (R01714, EC 4.2.3.5). Catalysed by chorismate synthase: aroC (BBIF_0836).

Phenylalanine biosynthesis, chorismate => phenylpyruvate => phenylalanine (module M00024, partly present):
Step 1: Chorismate <=> Prephenate (R01715, EC 5.4.99.5). Catalysed by chorismate mutase: tyrA2 (BBIF_1608); chorismate mutase / prephenate dehydratase: BBIF_0629.
Step 2: Prephenate => Phenylpyruvate. Prephenate <=> Phenylpyruvate + H2O + CO2 (R01373, EC 4.2.1.51). Catalysed by chorismate mutase / prephenate dehydratase: BBIF_0629.
Step 3: Phenylpyruvate <=> L-Phenylalanine. L-Phenylalanine + 2-Oxoglutarate <=> Phenylpyruvate + L-Glutamate (R00694, EC 2.6.1.1, 2.6.1.9). Catalysed by aspartate aminotransferase: aspC1 (BBIF_0278); histidinol-phosphate aminotransferase: hisC (BBIF_0550); aspartate aminotransferase: yhdR (BBIF_0311).

Tyrosine biosynthesis, chorismate => HPP => tyrosine (module M00025, partly present):
Step 1: Chorismate <=> Prephenate. Reaction R01715 (tyrA2, BBIF_0629), as in step 1 of module M00024.
Step 2: Prephenate <=> 3-(4-Hydroxyphenyl)pyruvate. Prephenate + NAD+ <=> 3-(4-Hydroxyphenyl)pyruvate + CO2 + NADH + H+ (R01728, EC 1.3.1.12). Catalysed by prephenate dehydrogenase: tyrA1 (BBIF_0630).
Step 3: 3-(4-Hydroxyphenyl)pyruvate <=> L-Tyrosine. L-Tyrosine + 2-Oxoglutarate <=> 3-(4-Hydroxyphenyl)pyruvate + L-Glutamate (R00734, EC 2.6.1.1, 2.6.1.9). Catalysed by aspartate aminotransferase: aspC1; histidinol-phosphate aminotransferase: hisC; aspartate aminotransferase: yhdR.

Further reactions:
- Chorismate => Anthranilate. Chorismate + Ammonia <=> Anthranilate + Pyruvate + H2O (R00985, EC 4.1.3.27). Catalysed by anthranilate synthase component I: trpE (BBIF_1004).
- Chorismate => Anthranilate. Chorismate + L-Glutamine <=> Anthranilate + Pyruvate + L-Glutamate (R00986, EC 4.1.3.27). Catalysed by anthranilate synthase component I: trpE.
- Anthranilate <=> N-(5-Phospho-D-ribosyl)anthranilate. N-(5-Phospho-D-ribosyl)anthranilate + Diphosphate <=> Anthranilate + 5-Phospho-alpha-D-ribose 1-diphosphate (R01073, EC 2.4.2.18). Catalysed by anthranilate phosphoribosyltransferase: trpD (BBIF_1222).
- N-(5-Phospho-D-ribosyl)anthranilate <=> 1-(2-Carboxyphenylamino)-1-deoxy-D-ribulose 5-phosphate (R03509, EC 5.3.1.24). Catalysed by phosphoribosyl isomerase A: hisA (BBIF_0554).
- Indoleglycerol phosphate <=> L-Tryptophan. L-Serine + Indoleglycerol phosphate <=> L-Tryptophan + D-Glyceraldehyde 3-phosphate + H2O (R02722, EC 4.2.1.20). Catalysed by tryptophan synthase alpha chain: trpA (BBIF_0946); tryptophan synthase beta chain: trpBC (BBIF_0947).
- L-Arogenate => L-Phenylalanine. L-Arogenate <=> L-Phenylalanine + H2O + CO2 (R00691, EC 4.2.1.51). Catalysed by chorismate mutase / prephenate dehydratase: BBIF_0629.
- Indoleglycerol phosphate <=> Indole. Indoleglycerol phosphate <=> Indole + D-Glyceraldehyde 3-phosphate (R02340, EC 4.2.1.20). Catalysed by tryptophan synthase alpha chain: trpA; tryptophan synthase beta chain: trpBC.
- Indole => L-Tryptophan. L-Serine + Indole <=> L-Tryptophan + H2O (R00674, EC 4.2.1.20). Catalysed by tryptophan synthase alpha chain: trpA; tryptophan synthase beta chain: trpBC.

Compounds on the reference map, across all species:
Phosphoenolpyruvate; L-Tryptophan; L-Phenylalanine; L-Tyrosine; Anthranilate; 5-Phospho-alpha-D-ribose 1-diphosphate; Phenylpyruvate; 3,4-Dihydroxybenzoate; Chorismate; Prephenate; D-Erythrose 4-phosphate; Quinate; D-Fructose 1,6-bisphosphate; L-Aspartate 4-semialdehyde; Indole; Shikimate; 3-Hydroxybenzoate; L-Arogenate; 3-Dehydroquinate; D-Fructose 1-phosphate; 3-(4-Hydroxyphenyl)pyruvate; 5-O-(1-Carboxyvinyl)-3-phosphoshikimate; 1-(2-Carboxyphenylamino)-1-deoxy-D-ribulose 5-phosphate; 3-Dehydroshikimate; Shikimate 3-phosphate; Indoleglycerol phosphate; N-(5-Phospho-D-ribosyl)anthranilate; 2-Dehydro-3-deoxy-D-arabino-heptonate 7-phosphate; 6-Deoxy-5-ketofructose 1-phosphate; 2-Amino-3,7-dideoxy-D-threo-hept-6-ulosonic acid; L-Homophenylalanine; 2-Oxo-4-phenylbutyric acid; 2-Benzylmalic acid; 3-Benzylmalic acid; (4R,5R)-4,5-Dihydroxycyclohexa-1(6),2-diene-1-carboxylate

Related pathways:
- Glycolysis / Gluconeogenesis; Pentose phosphate pathway; Ubiquinone and other terpenoid-quinone biosynthesis; Tyrosine metabolism; Phenylalanine metabolism; Tryptophan metabolism; Carbon fixation by Calvin cycle; Folate biosynthesis
